Phosphonate and phosphinate metabolism in Pan troglodytes
Subsystem of Path2Models BMID000000141799, a genome-scale metabolic model of Pan troglodytes. It holds 2 reactions and 3 genes.
The model assigns no subsystems; reactions are grouped by the KEGG pathway of their KEGG reaction, so a group may be only a fragment of its pathway. Arrows are two-way because the pipeline did not curate directions.

1. CMP-2-aminoethylphosphonate:1,2-diacylglycerol ethanolaminephosphotransferase, EC 2.7.8.1
   H(+) + CMP + Diacylglyceryl-2-aminoethylphosphonate <-> 1,2-diacyl-sn-glycerol + CMP-2-aminoethylphosphonate  (intracellular)
   Genes: SELENOI or CEPT1

2. CTP:ethanolamine-phosphate cytidylyltransferase, EC 2.7.7.14
   H(+) + diphosphate(3-) + CMP-2-aminoethylphosphonate <-> (2-aminoethyl)phosphonic acid zwitterion + CTP(3-)  (intracellular)
   Genes: PCYT2

Genes: PCYT2, SELENOI, CEPT1